L-arginine biosynthesis in Caballeronia calidae

Class: Amino-acid biosynthesis. Proteins placed by automatic annotation (unreviewed entries).

Sub-pathway: N(2)-acetyl-L-ornithine from L-glutamate
Step 1 of 4: amino-acid N-acetyltransferase (EC 2.3.1.1). Genes: argA (AWB78_01066, A0A157ZX90)
  L-glutamate + acetyl-CoA = N-acetyl-L-glutamate + CoA + H(+) [RHEA:24292]
Step 1 of 4: amino-acid N-acetyltransferase (EC 2.3.1.1); glutamate N-acetyltransferase (EC 2.3.1.35). Genes: argJ (AWB78_06365, A0A158E7X3)
  L-glutamate + acetyl-CoA = N-acetyl-L-glutamate + CoA + H(+) [RHEA:24292]
  N(2)-acetyl-L-ornithine + L-glutamate = N-acetyl-L-glutamate + L-ornithine [RHEA:15349]
Step 2 of 4: acetylglutamate kinase (EC 2.7.2.8). Genes: argB (AWB78_00164, A0A157Z6A1)
  N-acetyl-L-glutamate + ATP = N-acetyl-L-glutamyl 5-phosphate + ADP [RHEA:14629]
Step 3 of 4: N-acetyl-gamma-glutamyl-phosphate reductase (EC 1.2.1.38). Genes: argC (AWB78_07275, A0A158EFA9)
  N-acetyl-L-glutamate 5-semialdehyde + phosphate + NADP(+) = N-acetyl-L-glutamyl 5-phosphate + NADPH + H(+) [RHEA:21588]
Step 4 of 4: acetylornithine transaminase (EC 2.6.1.11). Genes: argD (AWB78_03691, A0A158CAB1), argD (AWB78_05307, A0A158DLS1)
  N(2)-acetyl-L-ornithine + 2-oxoglutarate = N-acetyl-L-glutamate 5-semialdehyde + L-glutamate [RHEA:18049]

Sub-pathway: carbamoyl phosphate from bicarbonate
Step 1 of 1: carbamoyl-phosphate synthase (glutamine-hydrolyzing) (EC 6.3.5.5). Genes: carA (AWB78_07452, A0A158EHI7)
  hydrogencarbonate + L-glutamine + 2 ATP + H2O = carbamoyl phosphate + L-glutamate + 2 ADP + phosphate + 2 H(+) [RHEA:18633]
  L-glutamine + H2O = L-glutamate + NH4(+) [RHEA:15889]
Step 1 of 1: carbamoyl-phosphate synthase (glutamine-hydrolyzing) (EC 6.3.5.5); carbamoyl-phosphate synthase (ammonia) (EC 6.3.4.16). Genes: carB (AWB78_07453, A0A158EEP2)
  hydrogencarbonate + L-glutamine + 2 ATP + H2O = carbamoyl phosphate + L-glutamate + 2 ADP + phosphate + 2 H(+) [RHEA:18633]
  hydrogencarbonate + NH4(+) + 2 ATP = carbamoyl phosphate + 2 ADP + phosphate + 2 H(+) [RHEA:18029]

Sub-pathway: L-arginine from L-ornithine and carbamoyl phosphate
Step 1 of 3: ornithine carbamoyltransferase (EC 2.1.3.3). Genes: AWB78_03023 (A0A158BRT4)
  carbamoyl phosphate + L-ornithine = L-citrulline + phosphate + H(+) [RHEA:19513]
Step 2 of 3: argininosuccinate synthase (EC 6.3.4.5). Genes: argG (AWB78_03022, A0A158BU36), argG (AWB78_05956, A0A158E0R9)
  L-citrulline + L-aspartate + ATP = 2-(N(omega)-L-arginino)succinate + AMP + diphosphate + H(+) [RHEA:10932]
Step 3 of 3: argininosuccinate lyase (EC 4.3.2.1). Genes: argH (AWB78_00781, A0A157ZPT8)
  2-(N(omega)-L-arginino)succinate = fumarate + L-arginine [RHEA:24020]
